Organism: Mus musculus
Source: Rat Genome Database disease ontology annotations
Evidence codes: ISO sequence orthology

Genes annotated directly (1):
- Sptssa (serine palmitoyltransferase, small subunit A): ISO from OMIM; ISO from ClinVar PMID:36718090

Disease: hereditary spastic paraplegia 90A
A hereditary spastic paraplegia characterized by motor impairment and progressive lower limb spasticity that has material basis in heterozygous mutation in the SPTSSA gene on chromosome 14q13.1.
Identifier: DOID:0070459
Synonyms: autosomal dominant spastic paraplegia 90A; SPG90A
Parent terms: is a autosomal dominant disease; is a hereditary spastic paraplegia
